# KEGG_PHOSPHORIBOSYLGLYCINAMIDE_FORMYLTRANSFERASE

Organism: Populus trichocarpa
Source: PlantGSEA

phosphoribosylglycinamide formyltransferase

Genes (1):
Potri.012G107500
